Pathway: Glycosaminoglycan degradation - Nicotiana attenuata (coyote tobacco)
KEGG pathway nau00531
Organism: Nicotiana attenuata (coyote tobacco) (Eukaryotes > Plants > Eudicots > Nightshade family)
Derived from the reference map by orthology, which does not show that the pathway is active here.
Class: Metabolism > Glycan biosynthesis and metabolism

## Keratan sulfate degradation (module M00079, partly present)
1) Keratan sulfate => (Gal)2 (GlcNAc)2 (S)3. Reaction R07805. No gene is listed for this step.
2) (Gal)2 (GlcNAc)2 (S)3 => (Gal)2 (GlcNAc)2 (S)2. Reaction R07806. No gene is listed for this step.
3) (Gal)2 (GlcNAc)2 (S)2 => (Gal)1 (GlcNAc)2 (S)2. G01977 + H2O <=> G13073 + D-Galactose (R07807, EC 3.2.1.23). Catalysed by beta-galactosidase: 109209704.
4) (Gal)1 (GlcNAc)2 (S)2 => (Gal)1 (GlcNAc)2 (S)1. Reaction R07808. No gene is listed for this step.
5) (Gal)1 (GlcNAc)2 (S)1 => (Gal)1 (GlcNAc)1 (S)1. G13074 + H2O <=> G01391 + N-Acetyl-D-glucosamine (R07809, EC 3.2.1.52). Catalysed by hexosaminidase: 109225343, 109239392, 109239838.
- Alternative to steps 4-5: (Gal)1 (GlcNAc)2 (S)2 => (Gal)1 (GlcNAc)1 (S)1. G13073 + H2O <=> G01391 + N-Acetyl-D-glucosamine 6-sulfate (R07810, EC 3.2.1.52). Catalysed by hexosaminidase: 109225343, 109239392, 109239838.

## Further reactions
- Heparan sulfate <=> (GlcA)2 (GlcN)1 (GlcNAc)1 (LIdoA)1 (S)4. Heparan sulfate + H2O <=> Heparan sulfate + G13034 (R07811, EC 3.2.1.166). Catalysed by heparanase: 109211330, 109220091, 109227490, 109233303, 109220417.
- (GlcA)2 (GlcN)1 (GlcNAc)1 (S)2 => (GlcA)2 (GlcNAc)2 (S)2. Acetyl-CoA + G13037 <=> CoA + G13038 (R07815, EC 2.3.1.78). Catalysed by heparan-alpha-glucosaminide N-acetyltransferase: 109212855, 109243178, 109232480, 109227954, 109230344, 109215600, 109209139.
- (GlcA)2 (GlcNAc)2 (S)2 => (GlcA)2 (GlcNAc)1 (S)2. G13038 + H2O <=> G13039 + N-Acetyl-D-glucosamine (R07816, EC 3.2.1.50). Catalysed by alpha-N-acetylglucosaminidase: 109236627, 109209206.
